Organism: Pedococcus badiiscoriae. Proteins placed by automatic annotation (unreviewed entries).

Member: enoyl-[acyl-carrier-protein] reductase (NADH) (EC 1.3.1.9). Genes: BJ986_002917 (A0A852WHS0)
  a 2,3-saturated acyl-[ACP] + NAD(+) = a (2E)-enoyl-[ACP] + NADH + H(+) [RHEA:10240]

Pathway: mycolic acid biosynthesis (lipid metabolism) in Pedococcus badiiscoriae.
